Metabolic network seed_Seed269799_3 of Geobacter metallireducens (strain ATCC 53774 / DSM 7210 / GS-15): one group of reactions.

- L-Proline:NADP+ 5-oxidoreductase (rxn00931): L-proline + NADP(+) <=> (S)-1-pyrroline-5-carboxylate + NADPH + 2 H(+) [cytoplasm]. Genes: peg.974
- L-Proline:NAD+ 5-oxidoreductase (rxn00929): L-proline + NAD(+) <=> NADH + (S)-1-pyrroline-5-carboxylate + 2 H(+) [cytoplasm]. Genes: peg.974
- 5-methyltetrahydrofolate:NAD+ oxidoreductase (rxn04954): NADH + (6R)-5,10-methylene-5,6,7,8-tetrahydrofolate + H(+) <=> (6S)-5-methyl-5,6,7,8-tetrahydrofolate + NAD(+) [cytoplasm]. Genes: peg.1564 or peg.532
- 5-methyltetrahydrofolate:NADP+ oxidoreductase (rxn00910): (6R)-5,10-methylene-5,6,7,8-tetrahydrofolate + NADPH + H(+) <=> (6S)-5-methyl-5,6,7,8-tetrahydrofolate + NADP(+) [cytoplasm]. Genes: peg.1564 or peg.532
- trans-4-Hydroxy-L-proline:(acceptor) oxidoreductase (rxn02359): FADH2 + 3 H(+) + (3R,5S)-1-pyrroline-3-hydroxy-5-carboxylate <=> FAD + trans-4-hydroxy-L-proline [cytoplasm]. Genes: peg.3480
- 5,10-methylenetetrahydrofolate:NADP+ oxidoreductase (rxn00907): (6R)-5,10-methylene-5,6,7,8-tetrahydrofolate + NADP(+) <=> (6R)-5,10-methenyltetrahydrofolate + NADPH [cytoplasm]. Genes: peg.1730 or peg.277
- 5,6,7,8-tetrahydrofolate:NADP+ oxidoreductase (rxn00686): (6S)-5,6,7,8-tetrahydrofolate + NADP(+) <=> NADPH + H(+) + 7,8-dihydrofolate [cytoplasm]. Genes: peg.3234
- Proline dehydrogenase (rxn09188): FADH2 + (S)-1-pyrroline-5-carboxylate + 3 H(+) <=> L-proline + FAD [cytoplasm]. Genes: peg.3480
- dihydrofolate:NADP+ oxidoreductase (rxn01602): NADP(+) + 7,8-dihydrofolate <=> NADPH + H(+) + folate [cytoplasm]. Genes: peg.3234

Group: Oxidoreductases: acting on the CH-NH group of donors (EC 1.5)
